Coenzyme metabolism > chlorophyll metabolism > chlorophyll biosynthesis > protochlorophyllide oxidoreductase (POR) activities > light-dependent POR chaperone (CPP1)
Beta vulgaris subsp. vulgaris, MapMan bin assignment (MapMan store resource 534)

Identifier: 7.13.1.4.2
Parent bin: Coenzyme metabolism > chlorophyll metabolism > chlorophyll biosynthesis > protochlorophyllide oxidoreductase (POR) activities

Genes assigned to this bin (2):
- bv5_127160_oqpe
- bv6_129870_sesn
